Phospholipid metabolism in Paenibacillus albus

Class: Lipid metabolism. Proteins placed by automatic annotation (unreviewed entries).

Member: acyl phosphate:glycerol-3-phosphate acyltransferase (EC 2.3.1.275). Genes: plsY (EJC50_14345, A0A3Q8X526), plsY (EJC50_05555, A0A3S9A0A1)
  an acyl phosphate + sn-glycerol 3-phosphate = a 1-acyl-sn-glycero-3-phosphate + phosphate [RHEA:34075]
Member: phosphate acyltransferase (EC 2.3.1.274). Genes: plsX (EJC50_14960, A0A3Q8XAF4)
  a fatty acyl-[ACP] + phosphate = an acyl phosphate + holo-[ACP] [RHEA:42292]
